Vitamins and Cofactor Biosynthesis in Asaccharospora irregularis DSM 2635
Subsystem of EMBL GEMs Asaccharospora irregularis DSM 2635, a genome-scale metabolic model of Asaccharospora irregularis DSM 2635. It holds 4 reactions and 3 genes.
The model file names no subsystems; reactions are grouped by the subsystem or pathway that their identifiers have in BiGG, VMH, KEGG or MetaCyc, so a group may be only a fragment of its pathway.

1. Acyl Carrier Protein Synthase (ACPS), EC 3.6.1.-
   CoA + H2O => 2 H+ + Pantetheine 4'-phosphate + Adenosine 3',5'-bisphosphate  (cytosol)
   Genes: WP_084120324.1

2. 2C-methyl-D-erythritol 2,4 cyclodiphosphate dehydratase (MECDPDH4)
   2-C-methyl-D-erythritol 2,4-cyclodiphosphate + H+ + Ferredoxin (reduced form 4:2) => 1-hydroxy-2-methyl-2-(E)-butenyl 4-diphosphate + H2O + Ferredoxin (oxidized form 4:2)  (cytosol)
   Genes: WP_073126357.1

3. 5,10-methylenetetrahydrofolate reductase (FADH2) (MTHFR), EC 1.7.99.5
   FADH2 + H+ + 5,10-Methylenetetrahydrofolate => 5-Methyltetrahydrofolate + FAD  (cytosol)

4. Phosphopantothenate-cysteine ligase (PPNCL), EC 6.3.2.5
   D-4'-Phosphopantothenate + CTP + L-Cysteine => N-((R)-4-Phosphopantothenoyl)-L-cysteine + CDP + H+ + Phosphate  (cytosol)
   Genes: WP_073123385.1

Genes: WP_084120324.1, WP_073126357.1, WP_073123385.1